UMP biosynthesis via de novo pathway in Marinomonas balearica

Class: Pyrimidine metabolism. Proteins placed by automatic annotation (unreviewed entries).

Sub-pathway: (S)-dihydroorotate from bicarbonate
Step 1 of 3: carbamoyl-phosphate synthase (glutamine-hydrolyzing) (EC 6.3.5.5); glutaminase (EC 3.5.1.2). Genes: carA (DFP79_3441, A0A4V3CFX2)
  hydrogencarbonate + L-glutamine + 2 ATP + H2O = carbamoyl phosphate + L-glutamate + 2 ADP + phosphate + 2 H(+) [RHEA:18633]
  L-glutamine + H2O = L-glutamate + NH4(+) [RHEA:15889]
Step 1 of 3: carbamoyl-phosphate synthase (glutamine-hydrolyzing) (EC 6.3.5.5); carbamoyl-phosphate synthase (ammonia) (EC 6.3.4.16). Genes: carB (DFP79_3440, A0A4R6M2N0)
  hydrogencarbonate + L-glutamine + 2 ATP + H2O = carbamoyl phosphate + L-glutamate + 2 ADP + phosphate + 2 H(+) [RHEA:18633]
  hydrogencarbonate + NH4(+) + 2 ATP = carbamoyl phosphate + 2 ADP + phosphate + 2 H(+) [RHEA:18029]
Step 2 of 3: aspartate carbamoyltransferase (EC 2.1.3.2). Genes: pyrB (DFP79_3482, A0A4R6M2R6)
  carbamoyl phosphate + L-aspartate = N-carbamoyl-L-aspartate + phosphate + H(+) [RHEA:20013]
Step 3 of 3: dihydroorotase (EC 3.5.2.3). Genes: pyrC (DFP79_2722, A0A4R6M8L6)
  (S)-dihydroorotate + H2O = N-carbamoyl-L-aspartate + H(+) [RHEA:24296]

Sub-pathway: orotate from (S)-dihydroorotate (quinone route)
Step 1 of 1: dihydroorotate dehydrogenase (quinone) (EC 1.3.5.2). Genes: pyrD (DFP79_1430, A0A4R6MCD7)
  (S)-dihydroorotate + a quinone = orotate + a quinol [RHEA:30187]

Sub-pathway: UMP from orotate
Step 1 of 2: orotate phosphoribosyltransferase (EC 2.4.2.10). Genes: pyrE (DFP79_3238, A0A4R6M5Q2)
  orotidine 5'-phosphate + diphosphate = orotate + 5-phospho-alpha-D-ribose 1-diphosphate [RHEA:10380]
Step 2 of 2: orotidine-5'-phosphate decarboxylase (EC 4.1.1.23). Genes: pyrF (DFP79_0511, A0A4R6MCY1)
  orotidine 5'-phosphate + H(+) = UMP + CO2 [RHEA:11596]
